A KEGG organism pathway
Organism: Rhinolophus hipposideros (lesser horseshoe bat) (Eukaryotes > Animals > Mammals > Chiroptera)
Derived from the reference map by orthology, which does not show that the pathway is active here.
Only part of this genome's gene assignments is listed here.

Reactions:
* Propanoyl-CoA => (S)-Methylmalonyl-CoA. ATP + Propanoyl-CoA + HCO3- <=> ADP + Orthophosphate + (S)-Methylmalonyl-CoA (R01859, EC 6.4.1.3). Catalysed by propionyl-CoA carboxylase beta subunit: PCCB (308507152).
* (R)-Methylmalonyl-CoA <=> Succinyl-CoA (R00833, EC 5.4.99.2). Catalysed by methylmalonyl-CoA mutase: MMUT (308495815).
* Hydrogen peroxide => Oxygen. 2 Hydrogen peroxide <=> Oxygen + 2 H2O (R00009, EC 1.11.1.6). Catalysed by catalase: CAT (308504386).
* Glyoxylate + L-Glutamate => 2-Oxoglutarate + Glycine. Glycine + 2-Oxoglutarate <=> Glyoxylate + L-Glutamate (R00372, EC 2.6.1.44). Catalysed by alanine-glyoxylate transaminase / serine-glyoxylate transaminase / serine-pyruvate transaminase: AGXT (308498788).
* Glyoxylate => Glycine. L-Alanine + Glyoxylate <=> Pyruvate + Glycine (R00369, EC 2.6.1.44). Catalysed by alanine-glyoxylate transaminase / serine-glyoxylate transaminase / serine-pyruvate transaminase: AGXT.
* L-Serine + Glyoxylate <=> Hydroxypyruvate + Glycine (R00588, EC 2.6.1.45). Catalysed by alanine-glyoxylate transaminase / serine-glyoxylate transaminase / serine-pyruvate transaminase: AGXT.
* Hydroxypyruvate => D-Glycerate. D-Glycerate + NAD+ <=> Hydroxypyruvate + NADH + H+ (R01388, EC 1.1.1.81). Catalysed by glyoxylate/hydroxypyruvate reductase: GRHPR (308504920).
* Hydroxypyruvate => D-Glycerate. D-Glycerate + NADP+ <=> Hydroxypyruvate + NADPH + H+ (R01392, EC 1.1.1.79, 1.1.1.81). Catalysed by glyoxylate/hydroxypyruvate reductase: GRHPR.
* Glycine => Ammonia. Glycine + Tetrahydrofolate + NAD+ <=> 5,10-Methylenetetrahydrofolate + Ammonia + CO2 + NADH + H+ (R01221, EC 1.4.1.27). Catalysed by dihydrolipoyl dehydrogenase: DLD (308510631); glycine cleavage system T protein (aminomethyltransferase): AMT (308507513).
* Citrate <=> cis-Aconitate. Citrate <=> cis-Aconitate + H2O (R01325, EC 4.2.1.3). Catalysed by aconitate hydratase: ACO2 (308502111), ACO1 (308504781).
* cis-Aconitate <=> Isocitrate. Isocitrate <=> cis-Aconitate + H2O (R01900, EC 4.2.1.3). Catalysed by aconitate hydratase: ACO2, ACO1.
* (S)-Malate <=> Oxaloacetate. (S)-Malate + NAD+ <=> Oxaloacetate + NADH + H+ (R00342, EC 1.1.1.37). Catalysed by malate dehydrogenase: MDH2 (308499697).
* Glycolate <=> Glyoxylate. Glycolate + NADP+ <=> Glyoxylate + NADPH + H+ (R00465, EC 1.1.1.79). Catalysed by glyoxylate/hydroxypyruvate reductase: GRHPR.
* Acetate => Acetyl-CoA. ATP + Acetate + CoA <=> AMP + Diphosphate + Acetyl-CoA (R00235, EC 6.2.1.1). Catalysed by acetyl-CoA synthetase: ACSS1 (308491064), ACSS2 (308491199).

The pathway described above: Glyoxylate and dicarboxylate metabolism - Rhinolophus hipposideros (lesser horseshoe bat)
KEGG pathway rhii00630
Class: Metabolism > Carbohydrate metabolism
